Pathway: Sulfur metabolism - Torulaspora delbrueckii
KEGG pathway tdl00920
Organism: Torulaspora delbrueckii (Eukaryotes > Fungi > Ascomycetes > Saccharomycetes)
Derived from the reference map by orthology, which does not show that the pathway is active here.
Class: Metabolism > Energy metabolism

Assimilatory sulfate reduction, sulfate => H2S (module M00176, complete in this genome):
1. Sulfate <=> Adenylyl sulfate. ATP + Sulfate <=> Diphosphate + Adenylyl sulfate (R00529, EC 2.7.7.4). Catalysed by sulfate adenylyltransferase: TDEL0E04760 (TDEL_0E04760).
2. Adenylyl sulfate => 3'-Phosphoadenylyl sulfate. ATP + Adenylyl sulfate <=> ADP + 3'-Phosphoadenylyl sulfate (R00509, EC 2.7.1.25). Catalysed by adenylylsulfate kinase: TDEL0A02860 (TDEL_0A02860).
3. 3'-Phosphoadenylyl sulfate => Sulfite. Thioredoxin + 3'-Phosphoadenylyl sulfate <=> Thioredoxin disulfide + Sulfite + Adenosine 3',5'-bisphosphate (R02021, EC 1.8.4.8). Catalysed by phosphoadenosine phosphosulfate reductase: TDEL0H00480 (TDEL_0H00480).
4. Sulfite <=> Hydrogen sulfide. Hydrogen sulfide + 3 NADP+ + 3 H2O <=> Sulfite + 3 NADPH + 3 H+ (R00858, EC 1.8.1.2). Catalysed by sulfite reductase (NADPH) flavoprotein alpha-component: TDEL0H02620 (TDEL_0H02620); sulfite reductase (NADPH) hemoprotein beta-component: TDEL0D00460 (TDEL_0D00460).

Further reactions:
  O-Acetyl-L-serine + Hydrogen sulfide => L-Cysteine. O-Acetyl-L-serine + Hydrogen sulfide <=> L-Cysteine + Acetate (R00897, EC 2.5.1.47). Catalysed by cysteine synthase: TDEL0D03030 (TDEL_0D03030), TDEL0D01810 (TDEL_0D01810); O-acetylhomoserine/O-acetylserine sulfhydrylase: TDEL0E05620 (TDEL_0E05620).
  Sulfate <=> Adenylyl sulfate. ADP + Sulfate <=> Orthophosphate + Adenylyl sulfate (R00530, EC 2.7.7.5). Catalysed by sulfate adenylyltransferase (ADP) / ATP adenylyltransferase: TDEL0C06860 (TDEL_0C06860).
  3'-Phosphoadenylyl sulfate => Adenylyl sulfate. 3'-Phosphoadenylyl sulfate + H2O <=> Adenylyl sulfate + Orthophosphate (R00508, EC 3.1.3.7). Catalysed by 3'(2'), 5'-bisphosphate nucleotidase: TDEL0D04650 (TDEL_0D04650).
  O-Succinyl-L-homoserine + Hydrogen sulfide => Succinate + L-Homocysteine. O-Succinyl-L-homoserine + Hydrogen sulfide <=> L-Homocysteine + Succinate (R01288, EC 2.5.1.48). Catalysed by cystathionine gamma-synthase: TDEL0D00610 (TDEL_0D00610), TDEL0E05710 (TDEL_0E05710).
  Thiosulfate => Sulfite. Thiosulfate + Cyanide ion <=> Sulfite + Thiocyanate (R01931, EC 2.8.1.1). Catalysed by thiosulfate/3-mercaptopyruvate sulfurtransferase: TDEL0A06360 (TDEL_0A06360).
  L-Homoserine => O-Succinyl-L-homoserine. Succinyl-CoA + L-Homoserine <=> CoA + O-Succinyl-L-homoserine (R01777, EC 2.3.1.46). Catalysed by homoserine O-acetyltransferase/O-succinyltransferase: TDEL0C06340 (TDEL_0C06340).

Modules complete in this genome:
  Assimilatory sulfate reduction, sulfate => H2S (M00176)
